beta-(1,4)-mannan degradation in Laminaria digitata
Subsystem of phaeogem Laminaria digitata MALE, a genome-scale metabolic model of Laminaria digitata. It holds 3 reactions and 34 genes.

1. 1,4-beta-D-mannan mannanohydrolase (3.2.1.78-RXN)
   a β-(1,4)-D-mannan + H2O -> 2 a β-(1,4)-mannan oligosaccharide  (cytosol)
   Genes: (L_digitata_M_contig64824_2_1) or (L_digitata_M_contig42169_1_1) or (L_digitata_M_contig19188_1_1) or (L_digitata_M_contig25167_1_1) or (L_digitata_M_contig105290_1_1) or (L_digitata_M_contig154020_1_1) or (L_digitata_M_contig39442_2_1)

2. D-Mannose 6-phosphate 1,6-phosphomutase (PHOSMANMUT-RXN)
   α-D-mannose 1-phosphate <-> D-mannopyranose 6-phosphate  (cytosol)
   Genes: (L_digitata_M_contig37264_1_1) or (L_digitata_M_contig2169_1_1) or (L_digitata_M_contig135956_1_1 and L_digitata_M_contig121290_1_1 and L_digitata_M_contig82422_2_1) or (L_digitata_M_contig124856_1_1 and L_digitata_M_contig117196_1_1) or (L_digitata_M_contig291_2_3) or (L_digitata_M_contig146406_1_1) or (L_digitata_M_contig103250_1_1) or (L_digitata_M_contig69244_1_1) or (L_digitata_M_contig101201_2_1) or (L_digitata_M_contig37264_1_1 and L_digitata_M_contig2169_1_1) or (L_digitata_M_contig139067_2_1)

3. D-mannose-6-phosphate aldose-ketose-isomerase (MANNPISOM-RXN)
   D-mannopyranose 6-phosphate <-> β-D-fructofuranose 6-phosphate  (cytosol)
   Genes: (L_digitata_M_contig112_11_4) or (L_digitata_M_contig12117_1_1) or (L_digitata_M_contig6547_3_1) or (L_digitata_M_contig99708_1_1) or (L_digitata_M_contig60_1_1) or (L_digitata_M_contig60_1_1 and L_digitata_M_contig46174_1_1 and L_digitata_M_contig6547_3_1 and L_digitata_M_contig66139_1_1 and L_digitata_M_contig12117_1_1 and L_digitata_M_contig99708_1_1 and L_digitata_M_contig13757_5_1) or (L_digitata_M_contig88037_1_1) or (L_digitata_M_contig13757_5_1) or (L_digitata_M_contig66139_1_1 and L_digitata_M_contig13757_5_1) or (L_digitata_M_contig66139_1_1) or (L_digitata_M_contig128243_1_1) or (L_digitata_M_contig128856_1_1) or (L_digitata_M_contig68110_1_1) or (L_digitata_M_contig128327_2_1) or (L_digitata_M_contig137716_3_1)

Genes: L_digitata_M_contig64824_2_1, L_digitata_M_contig42169_1_1, L_digitata_M_contig19188_1_1, L_digitata_M_contig25167_1_1, L_digitata_M_contig105290_1_1, L_digitata_M_contig154020_1_1, L_digitata_M_contig39442_2_1, L_digitata_M_contig112_11_4, L_digitata_M_contig12117_1_1, L_digitata_M_contig6547_3_1, L_digitata_M_contig99708_1_1, L_digitata_M_contig60_1_1, L_digitata_M_contig46174_1_1, L_digitata_M_contig66139_1_1, L_digitata_M_contig13757_5_1, L_digitata_M_contig88037_1_1, L_digitata_M_contig128243_1_1, L_digitata_M_contig128856_1_1, L_digitata_M_contig68110_1_1, L_digitata_M_contig128327_2_1, L_digitata_M_contig137716_3_1, L_digitata_M_contig37264_1_1, L_digitata_M_contig2169_1_1, L_digitata_M_contig135956_1_1, L_digitata_M_contig121290_1_1, L_digitata_M_contig82422_2_1, L_digitata_M_contig124856_1_1, L_digitata_M_contig117196_1_1, L_digitata_M_contig291_2_3, L_digitata_M_contig146406_1_1, L_digitata_M_contig103250_1_1, L_digitata_M_contig69244_1_1, L_digitata_M_contig101201_2_1, L_digitata_M_contig139067_2_1